Riboflavin biosynthesis in Thalassococcus profundi

Class: Cofactor biosynthesis. Proteins placed by automatic annotation (unreviewed entries).

Sub-pathway: 2-hydroxy-3-oxobutyl phosphate from D-ribulose 5-phosphate
Step 1 of 1: 3,4-dihydroxy-2-butanone-4-phosphate synthase (EC 4.1.99.12). Genes: ribB (DU478_18190, A0A369TKF6)
  D-ribulose 5-phosphate = (2S)-2-hydroxy-3-oxobutyl phosphate + formate + H(+) [RHEA:18457]

Sub-pathway: 5-amino-6-(D-ribitylamino)uracil from GTP
Step 1 of 4: GTP cyclohydrolase II (EC 3.5.4.25). Genes: ribA (DU478_10055, A0A369TLR4)
  GTP + 4 H2O = 2,5-diamino-6-hydroxy-4-(5-phosphoribosylamino)-pyrimidine + formate + 2 phosphate + 3 H(+) [RHEA:23704]
Step 2 of 4: diaminohydroxyphosphoribosylaminopyrimidine deaminase (EC 3.5.4.26); 5-amino-6-(5-phosphoribosylamino)uracil reductase (EC 1.1.1.193). Genes: ribD (DU478_00480, A0A369TSV4)
  2,5-diamino-6-hydroxy-4-(5-phosphoribosylamino)-pyrimidine + H2O + H(+) = 5-amino-6-(5-phospho-D-ribosylamino)uracil + NH4(+) [RHEA:21868]
  5-amino-6-(5-phospho-D-ribitylamino)uracil + NADP(+) = 5-amino-6-(5-phospho-D-ribosylamino)uracil + NADPH + H(+) [RHEA:17845]

Sub-pathway: riboflavin from 2-hydroxy-3-oxobutyl phosphate and 5-amino-6-(D-ribitylamino)uracil
Step 1 of 2: 6,7-dimethyl-8-ribityllumazine synthase (EC 2.5.1.78). Genes: ribH (DU478_18185, A0A369TJQ3)
  (2S)-2-hydroxy-3-oxobutyl phosphate + 5-amino-6-(D-ribitylamino)uracil = 6,7-dimethyl-8-(1-D-ribityl)lumazine + phosphate + 2 H2O + H(+) [RHEA:26152]
